Fatty acid biosynthesis in Nitratiruptor tergarcus DSM 16512

Class: Lipid metabolism. Proteins placed by automatic annotation (unreviewed entries).

Member: enoyl-[acyl-carrier-protein] reductase (NADH) (EC 1.3.1.9). Genes: SAMN05660197_0042 (A0A1W1WQ00)
  a 2,3-saturated acyl-[ACP] + NAD(+) = a (2E)-enoyl-[ACP] + NADH + H(+) [RHEA:10240]
Member: beta-ketoacyl-[acyl-carrier-protein] synthase III (EC 2.3.1.180). Genes: fabH (SAMN05660197_0869, A0A1W1WTJ9)
  malonyl-[ACP] + acetyl-CoA + H(+) = 3-oxobutanoyl-[ACP] + CO2 + CoA [RHEA:12080]
Member: 3-oxoacyl-[acyl-carrier-protein] reductase (EC 1.1.1.100). Genes: SAMN05660197_0141 (A0A1W1WQ93)
  a (3R)-hydroxyacyl-[ACP] + NADP(+) = a 3-oxoacyl-[ACP] + NADPH + H(+) [RHEA:17397]
Member: beta-ketoacyl-[acyl-carrier-protein] synthase I (EC 2.3.1.41); beta-ketoacyl-[acyl-carrier-protein] synthase II (EC 2.3.1.179). Genes: SAMN05660197_0139 (A0A1W1WQT9)
  a fatty acyl-[ACP] + malonyl-[ACP] + H(+) = a 3-oxoacyl-[ACP] + holo-[ACP] + CO2 [RHEA:22836]
  (9Z)-hexadecenoyl-[ACP] + malonyl-[ACP] + H(+) = 3-oxo-(11Z)-octadecenoyl-[ACP] + holo-[ACP] + CO2 [RHEA:55040]
Other members. Genes: acpP (SAMN05660197_0140, A0A1W1WQ14), SAMN05660197_0249 (A0A1W1WQD4)
